Oribacterium_sp._NK2B42_[OrispNK2B42_FD]-draft (thh32/MiMiC2): L-isoleucine degradation II
Organism: Oribacterium sp. NK2B42
19 reactions and 2 genes.

1. Ethanol:NAD+ oxidoreductase, EC 1.1.1.1
   NAD + Ethanol ⇌ H+ + NADH + Acetaldehyde  (cytosol)
   Genes: scaffold00024_26305_25106

2. Glycerol:NAD+ oxidoreductase, EC 1.1.1.1
   NAD + Glycerol ⇌ H+ + NADH + D-Glyceraldehyde  (cytosol)
   Genes: scaffold00024_26305_25106

3. Retinol:NAD+ oxidoreductase, EC 1.1.1.1
   NAD + Retinol ⇌ H+ + NADH + Retinal  (cytosol)
   Genes: scaffold00024_26305_25106

4. Propane-1,3-diol:NAD+ 1-oxidoreductase, EC 1.1.1.202
   H+ + NADH + Propanal ⇌ NAD + Optal  (cytosol)
   Genes: scaffold00006_28590_29630 or scaffold00024_26305_25106

5. Phenylethylalcohol:NAD+ oxidoreductase, EC 1.1.1.1
   NAD + 2-phenylethanol ⇌ H+ + NADH + alpha-Tolualdehyde  (cytosol)
   Genes: scaffold00024_26305_25106

6. 4-Hydroxyphenylethanol:NAD+ oxidoreductase, EC 1.1.1.1
   NAD + Tyrosol ⇌ H+ + NADH + 4-Hydroxyphenylacetaldehyde  (cytosol)
   Genes: scaffold00024_26305_25106

7. rxn03282, EC 1.1.1.1
   NAD + 5beta-Cholestane-3alpha,7alpha,26-triol ⇌ H+ + NADH + 3alpha,7alpha-Dihydroxy-5beta-cholestan-26-al  (cytosol)
   Genes: scaffold00024_26305_25106

8. 3,4-Dihydroxyphenylethyleneglycol:NAD+ oxidoreductase, EC 1.1.1.1
   NAD + 3,4-Dihydroxyphenylethyleneglycol ⇌ H+ + NADH + 3,4-Dihydroxymandelaldehyde  (cytosol)
   Genes: scaffold00024_26305_25106

9. 3-Methylbutanol:NAD(P) oxidoreductase, EC 1.1.1.1
   NAD + Isoamyl alcohol ⇌ H+ + NADH + 3-Methylbutanal  (cytosol)
   Genes: scaffold00024_26305_25106

10. 1-hydroxymethylnaphthalene:NAD+ oxidoreductase, EC 1.1.1.1
   NAD + 1-Naphthalenemethanol ⇌ H+ + NADH + 1-Naphthaldehyde  (cytosol)
   Genes: scaffold00024_26305_25106

11. (2-naphthyl)methanol:NAD+ oxidoreductase, EC 1.1.1.1
   NAD + (2-Naphthyl)methanol ⇌ H+ + NADH + 2-Naphthaldehyde  (cytosol)
   Genes: scaffold00024_26305_25106

12. Trichloroethanol:NAD+ oxidoreductase, EC 1.1.1.1
   H+ + NADH + Chloral hydrate → H2O + NAD + Trichloroethanol  (cytosol)
   Genes: scaffold00024_26305_25106

13. choline dehydrogenase, EC 1.1.1.1
   NAD + Choline → H+ + NADH + Betaine aldehyde  (cytosol)
   Genes: scaffold00024_26305_25106

14. rxn12191, EC 1.1.1.1
   NADP + Choline ⇌ H+ + NADPH + Betaine aldehyde  (cytosol)
   Genes: scaffold00024_26305_25106

15. alcophosphamide:NAD+ oxidoreductase, EC 1.1.1.1
   H+ + NADH + Aldophosphamide ⇌ NAD + Alcophosphamide  (cytosol)
   Genes: scaffold00024_26305_25106

16. 2-phenyl-1,3-propanediol monocarbamate:NAD+ oxidoreductase, EC 1.1.1.1
   NAD + 2-Phenyl-1,3-propanediol monocarbamate ⇌ H+ + NADH + 3-Carbamoyl-2-phenylpropionaldehyde  (cytosol)
   Genes: scaffold00024_26305_25106

17. 4-hydroxy-5-phenyltetrahydro-1,3-oxazin-2-one:NAD+ oxidoreductase, EC 1.1.1.1
   NAD + 4-Hydroxy-5-phenyltetrahydro-1,3-oxazin-2-one ⇌ H+ + NADH + 5-Phenyl-1,3-oxazinane-2,4-dione  (cytosol)
   Genes: scaffold00024_26305_25106

18. trans-3-Chloro-2-propene-1-ol:NAD+ oxidoreductase, EC 1.1.1.1
   NAD + trans-3-Chloro-2-propene-1-ol ⇌ H+ + NADH + 3-Chloroallyl aldehyde  (cytosol)
   Genes: scaffold00024_26305_25106

19. cis-3-Chloro-2-propene-1-ol:NAD+ oxidoreductase, EC 1.1.1.1
   NAD + cis-3-Chloro-2-propene-1-ol ⇌ H+ + NADH + cis-3-Chloroallyl aldehyde  (cytosol)
   Genes: scaffold00024_26305_25106

Genes: scaffold00024_26305_25106, scaffold00006_28590_29630